Organism: Spirodela polyrhiza
Source: MapMan bin assignment (MapMan store resource 545)

Subgroup 1 (32):
spipo0g0135100, spipo0g0034200, spipo3g0030500, spipo14g0047400, spipo0g0055000, spipo1g0114200, spipo0g0090000, spipo7g0068000, spipo6g0058200, spipo7g0044400, spipo3g0007500, spipo15g0019800, spipo12g0002000, spipo14g0020400, spipo26g0011600, spipo5g0028100, spipo17g0043400, spipo16g0040000, spipo0g0175000, spipo17g0008500, spipo9g0056000, spipo28g0010500, spipo1g0023200, spipo2g0057700, spipo13g0037800,
spipo0g0155100, spipo4g0112900, spipo7g0057500, spipo3g0031800, spipo3g0031700, spipo0g0167600, spipo25g0006300

Subgroup 2 (21):
spipo1g0014700, spipo0g0138900, spipo6g0064100, spipo7g0065200, spipo4g0078000, spipo0g0157400, spipo1g0096800, spipo20g0027700, spipo13g0001400, spipo2g0069500, spipo11g0051700, spipo26g0026700, spipo23g0041800, spipo17g0023200, spipo5g0031500, spipo1g0084300, spipo16g0007200, spipo11g0028200, spipo10g0047600, spipo29g0016400, spipo15g0009700

Subgroup 3 (15):
spipo0g0079600, spipo10g0047500, spipo12g0049400, spipo12g0055400, spipo15g0046400, spipo22g0001400, spipo22g0033500, spipo23g0031100, spipo29g0019700, spipo2g0122100, spipo3g0017500, spipo3g0110100, spipo4g0068700, spipo5g0009900, spipo5g0030900

Subgroup 4 (1):
spipo4g0049200

Subgroup 5 (3):
spipo0g0165900, spipo18g0031000, spipo19g0026400

MapMan bin: RNA biosynthesis > transcriptional regulation > AP2/ERF  transcription factor superfamily
Identifier: 15.5.7
Parent bin: RNA biosynthesis > transcriptional regulation
Child terms with annotated genes: RNA biosynthesis > transcriptional regulation > AP2/ERF  transcription factor superfamily > transcription factor (ERF) (32); RNA biosynthesis > transcriptional regulation > AP2/ERF  transcription factor superfamily > transcription factor (DREB) (21); RNA biosynthesis > transcriptional regulation > AP2/ERF  transcription factor superfamily > transcription factor (AP2) (15); RNA biosynthesis > transcriptional regulation > AP2/ERF  transcription factor superfamily > transcription factor (APD1) (1); RNA biosynthesis > transcriptional regulation > AP2/ERF  transcription factor superfamily > transcription factor (AP2-RAV) (3)
